One subsystem of KBase model GCF_000025625.1, a genome-scale metabolic model of Natrialba magadii ATCC 43099: 5 reactions and 3 genes.
The model file names no subsystems; reactions are grouped by the subsystem or pathway that their identifiers have in BiGG, VMH, KEGG or MetaCyc, so a group may be only a fragment of its pathway.

reaction | equation | compartment | EC | gene rule | PMID
carbonate hydro-lyase (carbon-dioxide-forming) | H+ + H2CO3 <=> H2O + CO2 | cytosol | 4.2.1.1 | NMAG_RS10185 | -
Ammonia:ferredoxin oxidoreductase | 2 H2O + NH3 + 6 Oxidizedferredoxin <=> 8 H+ + Nitrite + 6 Reducedferredoxin | cytosol | 1.7.7.1 | NMAG_RS07685 | -
ammonium-hydroxide:NADP+ oxidoreductase | 3 NADH + 5 H+ + Nitrite => 2 H2O + 3 NAD + NH3 | cytosol | 1.6.6.-, 1.7.1.15, 1.7.1.4 | NMAG_RS06020 | -
Nitrite reductase (NAD(P)H) | 3 NADPH + 5 H+ + Nitrite => 2 H2O + 3 NADP + NH3 | cytosol | 1.7.1.4 | NMAG_RS06020 | -
ammonia:ferricytochrome-c oxidoreductase | 2 H2O + NH3 + 6 Cytochrome c3+ => 8 H+ + Nitrite + 6 Cytochrome c2+ | cytosol | 1.7.2.2 | - | -

Subsystem: Nitrogen metabolism